Polyketide sugar unit biosynthesis - Kosakonia oryzae
KEGG pathway kor00523
Organism: Kosakonia oryzae (Prokaryotes > Bacteria > Enterobacteria > Kosakonia)
Derived from the reference map by orthology, which does not show that the pathway is active here.
Class: Metabolism > Metabolism of terpenoids and polyketides

## dTDP-L-Rha biosynthesis, Glc-1P => dTDP-L-Rha (module M00793, complete in this genome)
1. D-Glucose 1-phosphate => dTDP-glucose. dTTP + D-Glucose 1-phosphate <=> Diphosphate + dTDP-glucose (R02328, EC 2.7.7.24). Catalysed by glucose-1-phosphate thymidylyltransferase: rfbA (AWR26_08970).
2. dTDP-glucose => dTDP-4-oxo-6-deoxy-D-glucose. dTDP-glucose <=> dTDP-4-oxo-6-deoxy-D-glucose + H2O (R06513, EC 4.2.1.46). Catalysed by dTDP-glucose 4,6-dehydratase: rfbB (AWR26_08960).
3. dTDP-4-oxo-6-deoxy-D-glucose <=> dTDP-4-dehydro-beta-L-rhamnose (R06514, EC 5.1.3.13). Catalysed by dTDP-4-dehydrorhamnose 3,5-epimerase: rfbC (AWR26_08975).
4. dTDP-4-dehydro-beta-L-rhamnose => dTDP-L-rhamnose. dTDP-L-rhamnose + NADP+ <=> dTDP-4-dehydro-beta-L-rhamnose + NADPH + H+ (R02777, EC 1.1.1.133). Catalysed by dTDP-4-dehydrorhamnose reductase: rfbD (AWR26_08965).

## Modules complete in this genome
dTDP-L-Rha biosynthesis, Glc-1P => dTDP-L-Rha (M00793)
